7,8-dihydroneopterin triphosphate biosynthesis in Marinobacter pelagius

Class: Cofactor biosynthesis. Proteins placed by automatic annotation (unreviewed entries).

Sub-pathway: 7,8-dihydroneopterin triphosphate from GTP
Step 1 of 1: GTP cyclohydrolase I (EC 3.5.4.16). Genes: folE (SAMN04487961_0435, A0A1I4R8I3)
  GTP + H2O = 7,8-dihydroneopterin 3'-triphosphate + formate + H(+) [RHEA:17473]
